Carbohydrates and related molecules in Oscillochloris trichoides DG 6
Subsystem of EMBL GEMs Oscillochloris trichoides DG 6, a genome-scale metabolic model of Oscillochloris trichoides DG 6. It holds 7 reactions and 2 genes.
The model file names no subsystems; reactions are grouped by the subsystem or pathway that their identifiers have in BiGG, VMH, KEGG or MetaCyc, so a group may be only a fragment of its pathway.

1. Beta glucosidase  cellobiose (BG_CELLB), EC 3.2.1.21, 3.2.1.74
   H2O + Cellobiose => 2 D-Glucose  (extracellular space)
   Genes: WP_006563020.1

2. Beta glucosidase  methyl alpha D glucoside (BG_MADG), EC 3.2.1.21
   H2O + Alpha Methyl D glucoside => D-Glucose + Methanol  (extracellular space)
   Genes: WP_006563020.1

3. Beta glucosidase (BG_MBDG), EC 3.2.1.21
   H2O + Beta Methylglucoside => D-Glucose + Methanol  (extracellular space)
   Genes: WP_006563020.1

4. Glyoxalate carboligase (GLXCBL), EC 4.1.1.47
   2 Glyoxylate + H+ => CO2 + 2 Hydroxy 3 oxopropanoate  (cytosol)

5. 2 hydroxy 3 oxopropionate reductase  NAD (HOXPRx), EC 1.1.1, 1.1.1.60
   (R)-Glycerate + Nicotinamide adenine dinucleotide <=> H+ + Nicotinamide adenine dinucleotide - reduced + 2 Hydroxy 3 oxopropanoate  (cytosol)
   Genes: WP_006562508.1

6. Methyl cis aconitase (MCA)
   2-Methylcitrate <=> Methylisocitrate  (cytosol)

7. Salicin 6 phosphate glucohydrolase (S6PG), EC 3.2.1.86
   H2O + Salicin 6-phosphate => D-Glucose 6-phosphate + 2 Hydroxymethyl phenol  (cytosol)
   Genes: WP_006563020.1

Genes: WP_006563020.1, WP_006562508.1